Organism: Amycolatopsis lurida NRRL 2430. Proteins placed by automatic annotation (unreviewed entries).

Sub-pathway: 7,8-diaminononanoate from 8-amino-7-oxononanoate (SAM route)
Step 1 of 1: adenosylmethionine--8-amino-7-oxononanoate transaminase (EC 2.6.1.62). Genes: bioA (BB31_35755, A0A2P2FIB6)
  (8S)-8-amino-7-oxononanoate + S-adenosyl-L-methionine = S-adenosyl-4-methylsulfanyl-2-oxobutanoate + (7R,8S)-7,8-diammoniononanoate [RHEA:16861]

Sub-pathway: biotin from 7,8-diaminononanoate
Step 1 of 2: dethiobiotin synthase (EC 6.3.3.3). Genes: bioD (BB31_35740, A0A2P2FIB7)
  (7R,8S)-7,8-diammoniononanoate + CO2 + ATP = (4R,5S)-dethiobiotin + ADP + phosphate + 3 H(+) [RHEA:15805]
Step 2 of 2: biotin synthase (EC 2.8.1.6). Genes: bioB (BB31_35735, A0A2P2FIC9)
  (4R,5S)-dethiobiotin + (sulfur carrier)-SH + 2 reduced [2Fe-2S]-[ferredoxin] + 2 S-adenosyl-L-methionine = (sulfur carrier)-H + biotin + 2 5'-deoxyadenosine + 2 L-methionine + 2 oxidized [2Fe-2S]-[ferredoxin] [RHEA:22060]

Pathway: biotin biosynthesis (cofactor biosynthesis) in Amycolatopsis lurida NRRL 2430.
